Organism: Carica papaya
Source: MapMan bin assignment (PLAZA 5.0)

Genes assigned to this bin (1):
- Cpa.g.sc6.135

MapMan bin: RNA processing > organelle machinery > RNA modification > C-to-U RNA editing > PPR-type RNA editing factor activities > RNA editing factor (CREF7)
Identifier: 16.11.3.3.4.34
Parent bin: RNA processing > organelle machinery > RNA modification > C-to-U RNA editing > PPR-type RNA editing factor activities
